Pathway: RNA polymerase - Phalaenopsis equestris
KEGG pathway peq03020
Organism: Phalaenopsis equestris (Eukaryotes > Plants > Monocots > Orchid family)
Projected from a reference pathway through KEGG orthologs, so not all of it need apply to this organism.
Class: Genetic Information Processing > Transcription

Genes:
- rpoB (12079679): RNA polymerase beta subunit [K03043; EC 2.7.7.6]
- rpoC2 (12079628): RNA polymerase beta'' subunit [K03046; EC 2.7.7.6]
- rpoC1 (12079696): RNA polymerase beta' subunit [K03046; EC 2.7.7.6]
- rpoA (12079651): RNA polymerase alpha subunit [K03040; EC 2.7.7.6]
- 110023730: DNA-directed RNA polymerase II subunit RPB2 [K03010; EC 2.7.7.6]
- 110028132: DNA-directed RNA polymerase II subunit 1 isoform X1 [K03006; EC 2.7.7.6]
- 110033580: DNA-directed RNA polymerases II, IV and V subunit 3-like [K03011]
- 110023054: DNA-directed RNA polymerases II, IV and V subunit 11 [K03008]
- 110025498: DNA-directed RNA polymerases IV and V subunit 4-like isoform X1 [K03012]
- 110030834: DNA-directed RNA polymerases IV and V subunit 4-like [K03012]
- 110030835: DNA-directed RNA polymerases IV and V subunit 4-like [K03012]
- 110018539: DNA-directed RNA polymerase II subunit RPB7 [K03015]
- 110034872: DNA-directed RNA polymerase II subunit RPB7-like [K03015]
- 110024943: DNA-directed RNA polymerases II, IV and V subunit 9A-like [K03017]
- 110024945: DNA-directed RNA polymerases II, IV and V subunit 9A-like [K03017]
- 110028194: DNA-directed RNA polymerases II, IV and V subunit 9A-like [K03017]
- 110028238: DNA-directed RNA polymerases II, IV and V subunit 9A-like [K03017]
- 110030959: DNA-directed RNA polymerases II, IV and V subunit 9B-like isoform X1 [K03017]
- 110031828: DNA-directed RNA polymerases II, IV and V subunit 9A isoform X1 [K03017]
- 110036415: DNA-directed RNA polymerases II, IV and V subunit 9A-like [K03017]
- 110021985: DNA-directed RNA polymerase III subunit 2 isoform X1 [K03021; EC 2.7.7.6]
- 110021325: DNA-directed RNA polymerase III subunit 1 isoform X1 [K03018; EC 2.7.7.6]
- 110029774: DNA-directed RNA polymerases I and III subunit RPAC2 [K03020]
- 110018952: DNA-directed RNA polymerases I and III subunit rpac1 [K03027]
- 110025667: DNA-directed RNA polymerase III subunit RPC3 [K03023]
- 110025622: uncharacterized protein LOC110025622 [K03026]
- 110023583: DNA-directed RNA polymerase III subunit RPC5 isoform X1 [K14721]
- 110020996: DNA-directed RNA polymerase III subunit RPC6 [K03025]
- 110032759: glutamic acid-rich protein-like [K03024]
- 110018271: DNA-directed RNA polymerase III subunit RPC8 [K03022]
- 110034135: uncharacterized protein LOC110034135 [K25304]
- 110027010: DNA-directed RNA polymerase III subunit RPC10-like [K03019]
- 110035807: LOW QUALITY PROTEIN: DNA-directed RNA polymerase I subunit 1-like [K02999; EC 2.7.7.6]
- 110024755: DNA-directed RNA polymerase I subunit RPA12-like [K03000]
- 110029443: DNA-directed RNA polymerase I subunit rpa49 [K03005]
- 110031707: DNA-directed RNA polymerases II and IV subunit 5A [K03013]
- 110032182: DNA-directed RNA polymerase V subunit 5A-like [K03013]
- 110033019: DNA-directed RNA polymerases II and IV subunit 5A-like [K03013]
- 110030255: DNA-directed RNA polymerases II, IV and V subunit 6A-like [K03014]
- 110033158: DNA-directed RNA polymerases II, IV and V subunit 6A-like [K03014]
- 110034836: DNA-directed RNA polymerases II, IV and V subunit 6A-like [K03014]
- 110027243: DNA-directed RNA polymerases II, IV and V subunit 8B-like [K03016]
- 110033895: DNA-directed RNA polymerases II, IV and V subunit 12 [K03009]
- 110026622: DNA-directed RNA polymerase subunit 10-like protein [K03007]
- 110019152: DNA-directed RNA polymerase IV subunit 1 isoform X1 [K16250; EC 2.7.7.6]
- 110021846: DNA-directed RNA polymerase V subunit 1 [K16251; EC 2.7.7.6]
- 110020257: DNA-directed RNA polymerase V subunit 7 [K16253]
- 110027683: DNA-directed RNA polymerase V subunit 7-like [K16253]
- 110027727: DNA-directed RNA polymerase V subunit 7-like [K16253]
